# Novobiocin biosynthesis - Methanohalophilus mahii
KEGG pathway mmh00401
Organism: Methanohalophilus mahii (Prokaryotes > Archaea > Methanobacteriota > Methanohalophilus)
Projected from a reference pathway through KEGG orthologs, so not all of it need apply to this organism.
Class: Metabolism > Biosynthesis of other secondary metabolites

Reactions
  L-Tyrosine <=> 3-(4-Hydroxyphenyl)pyruvate. L-Tyrosine + 2-Oxoglutarate <=> 3-(4-Hydroxyphenyl)pyruvate + L-Glutamate (R00734, EC 2.6.1.1, 2.6.1.9). Catalysed by aspartate aminotransferase: Mmah_1870, Mmah_1122; histidinol-phosphate aminotransferase: Mmah_0442.
  Prephenate => 3-(4-Hydroxyphenyl)pyruvate. Prephenate + NAD+ <=> 3-(4-Hydroxyphenyl)pyruvate + CO2 + NADH + H+ (R01728, EC 1.3.1.12). Catalysed by prephenate dehydrogenase: Mmah_0237.
